# Monobactam biosynthesis - Xanthomonas vasicola pv. vasculorum
KEGG pathway xva00261
Organism: Xanthomonas vasicola pv. vasculorum (Prokaryotes > Bacteria > other Gammaproteobacteria > Xanthomonas)
The steps and any description are KEGG's general ones. This genome's genes are matched to them by orthology.
Class: Metabolism > Biosynthesis of other secondary metabolites

## Reactions
L-Aspartate => 4-Phospho-L-aspartate. ATP + L-Aspartate <=> ADP + 4-Phospho-L-aspartate (R00480, EC 2.7.2.4). Catalysed by bifunctional aspartokinase / homoserine dehydrogenase 1: C7V42_12875; bifunctional diaminopimelate decarboxylase / aspartate kinase: lysA (C7V42_14855).
Sulfate => Adenylyl sulfate. ATP + Sulfate <=> Diphosphate + Adenylyl sulfate (R00529, EC 2.7.7.4). Catalysed by bifunctional enzyme CysN/CysC: C7V42_17130; sulfate adenylyltransferase subunit 2: C7V42_17135.
Pyruvate + L-Aspartate 4-semialdehyde => (2S,4S)-4-Hydroxy-2,3,4,5-tetrahydrodipicolinate. L-Aspartate 4-semialdehyde + Pyruvate <=> (2S,4S)-4-Hydroxy-2,3,4,5-tetrahydrodipicolinate + H2O (R10147, EC 4.3.3.7). Catalysed by 4-hydroxy-tetrahydrodipicolinate synthase: C7V42_13185.
(2S,4S)-4-Hydroxy-2,3,4,5-tetrahydrodipicolinate => 2,3,4,5-Tetrahydrodipicolinate. 2,3,4,5-Tetrahydrodipicolinate + NAD+ + H2O <=> (2S,4S)-4-Hydroxy-2,3,4,5-tetrahydrodipicolinate + NADH + H+ (R04198, EC 1.17.1.8). Catalysed by 4-hydroxy-tetrahydrodipicolinate reductase: C7V42_12670.
(2S,4S)-4-Hydroxy-2,3,4,5-tetrahydrodipicolinate => 2,3,4,5-Tetrahydrodipicolinate. 2,3,4,5-Tetrahydrodipicolinate + NADP+ + H2O <=> (2S,4S)-4-Hydroxy-2,3,4,5-tetrahydrodipicolinate + NADPH + H+ (R04199, EC 1.17.1.8). Catalysed by 4-hydroxy-tetrahydrodipicolinate reductase: C7V42_12670.

## Other genes on the map
C7V42_13875: aspartate-semialdehyde dehydrogenase [K00133; EC 1.2.1.11]
